Enzyme classification > EC_1 oxidoreductases > EC_1.14 oxidoreductase acting on paired donor with incorporation or reduction of molecular oxygen
Capsicum annuum, MapMan bin assignment (PLAZA 5.0)

Identifier: 50.1.13
Parent bin: Enzyme classification > EC_1 oxidoreductases

Genes assigned to this bin (519):
CAN.G1337.6, CAN.G464.21, CAN.G371.59, CAN.G474.30, CAN.G492.88, CAN.G225.15, CAN.G3683.1, CAN.G143.18, CAN.G681.21, CAN.G1230.19, CAN.G371.97, CAN.G575.116, CAN.G407.121, CAN.G397.71, CAN.G128.75, CAN.G276.16, CAN.G1621.10, CAN.G1344.12, CAN.G276.17, CAN.G36.24, CAN.G470.6, CAN.G1337.3, CAN.G1155.7, CAN.G1362.6, CAN.G942.14,
CAN.G816.21, CAN.G1621.11, CAN.G382.2, CAN.G1825.2, CAN.G1495.3, CAN.G1389.11, CAN.G1138.1, CAN.G681.18, CAN.G1608.1, CAN.G165.2, CAN.G395.35, CAN.G1226.49, CAN.G542.4, CAN.G1362.4, CAN.G370.30, CAN.G1362.15, CAN.G198.17, CAN.G78.13, CAN.G1621.13, CAN.G1565.1, CAN.G1483.8, CAN.G4.6, CAN.G64.39, CAN.G2211.4, CAN.G490.7,
CAN.G257.80, CAN.G836.42, CAN.G371.102, CAN.G363.27, CAN.G257.96, CAN.G464.20, CAN.G128.163, CAN.G407.123, CAN.G793.30, CAN.G1565.20, CAN.G541.5, CAN.G1613.4, CAN.G257.95, CAN.G126.64, CAN.G1561.19, CAN.G793.27, CAN.G322.70, CAN.G464.5, CAN.G78.12, CAN.G861.20, CAN.G464.33, CAN.G787.35, CAN.G793.23, CAN.G64.35, CAN.G3121.2,
CAN.G375.1, CAN.G464.36, CAN.G474.29, CAN.G836.37, CAN.G1075.46, CAN.G738.12, CAN.G1495.4, CAN.G1337.9, CAN.G1613.10, CAN.G689.8, CAN.G913.17, CAN.G156.2, CAN.G2082.2, CAN.G2082.5, CAN.G1055.3, CAN.G241.35, CAN.G577.12, CAN.G977.5, CAN.G388.74, CAN.G165.1, CAN.G257.87, CAN.G280.5, CAN.G1861.1, CAN.G1138.4, CAN.G126.63,
CAN.G371.100, CAN.G397.73, CAN.G668.39, CAN.G541.10, CAN.G307.22, CAN.G1274.5, CAN.G1490.19, CAN.G1563.10, CAN.G57.2, CAN.G164.24, CAN.G64.33, CAN.G353.1, CAN.G1561.21, CAN.G126.85, CAN.G993.3, CAN.G862.56, CAN.G836.44, CAN.G257.84, CAN.G305.56, CAN.G2215.1, CAN.G371.95, CAN.G616.9, CAN.G1228.7, CAN.G534.26, CAN.G358.43,
CAN.G553.17, CAN.G793.21, CAN.G257.81, CAN.G1561.18, CAN.G485.21, CAN.G577.7, CAN.G1409.3, CAN.G407.122, CAN.G572.60, CAN.G57.9, CAN.G981.26, CAN.G1004.6, CAN.G516.10, CAN.G257.72, CAN.G394.136, CAN.G773.17, CAN.G809.24, CAN.G371.98, CAN.G464.22, CAN.G135.10, CAN.G1230.21, CAN.G1366.13, CAN.G2177.7, CAN.G1818.2, CAN.G1045.50,
CAN.G388.80, CAN.G303.84, CAN.G106.7, CAN.G128.80, CAN.G395.32, CAN.G793.25, CAN.G919.43, CAN.G375.71, CAN.G464.30, CAN.G464.31, CAN.G162.1, CAN.G371.105, CAN.G1131.9, CAN.G702.12, CAN.G135.15, CAN.G375.7, CAN.G1512.2, CAN.G107.8, CAN.G1818.1, CAN.G164.25, CAN.G257.76, CAN.G976.7, CAN.G1337.4, CAN.G553.18, CAN.G503.19,
CAN.G836.43, CAN.G1126.36, CAN.G29.1, CAN.G793.14, CAN.G1319.1, CAN.G533.14, CAN.G65.196, CAN.G577.9, CAN.G2086.5, CAN.G257.85, CAN.G1112.2, CAN.G1497.9, CAN.G883.17, CAN.G541.1, CAN.G1362.10, CAN.G2211.3, CAN.G541.13, CAN.G464.23, CAN.G541.11, CAN.G635.41, CAN.G1825.1, CAN.G575.66, CAN.G836.38, CAN.G875.1, CAN.G702.11,
CAN.G2087.2, CAN.G194.7, CAN.G415.5, CAN.G201.45, CAN.G1021.9, CAN.G65.200, CAN.G65.199, CAN.G1684.6, CAN.G546.69, CAN.G993.6, CAN.G1004.7, CAN.G592.4, CAN.G241.32, CAN.G305.54, CAN.G126.80, CAN.G836.46, CAN.G1069.22, CAN.G1258.6, CAN.G1557.15, CAN.G981.22, CAN.G1613.9, CAN.G1903.6, CAN.G531.5, CAN.G64.32, CAN.G1054.8,
CAN.G1497.11, CAN.G1054.1, CAN.G126.82, CAN.G135.16, CAN.G793.18, CAN.G1366.12, CAN.G575.90, CAN.G126.53, CAN.G1871.2, CAN.G953.1, CAN.G371.94, CAN.G668.1, CAN.G337.117, CAN.G181.3, CAN.G1054.9, CAN.G668.2, CAN.G126.79, CAN.G1078.6, CAN.G128.76, CAN.G1962.1, CAN.G1337.7, CAN.G297.7, CAN.G128.74, CAN.G362.2, CAN.G350.6,
CAN.G1138.2, CAN.G681.24, CAN.G464.19, CAN.G488.12, CAN.G771.24, CAN.G65.198, CAN.G492.83, CAN.G1903.3, CAN.G464.32, CAN.G681.19, CAN.G79.54, CAN.G467.14, CAN.G771.25, CAN.G374.9, CAN.G465.7, CAN.G577.8, CAN.G371.106, CAN.G186.76, CAN.G1175.9, CAN.G1337.11, CAN.G407.124, CAN.G474.32, CAN.G793.16, CAN.G1131.1, CAN.G78.75,
CAN.G36.23, CAN.G575.45, CAN.G257.69, CAN.G575.81, CAN.G793.11, CAN.G2082.4, CAN.G942.13, CAN.G12.9, CAN.G474.33, CAN.G869.6, CAN.G674.5, CAN.G407.119, CAN.G6746.1, CAN.G1319.2, CAN.G1426.1, CAN.G1613.5, CAN.G1684.11, CAN.G382.1, CAN.G37663.1, CAN.G883.13, CAN.G1601.1, CAN.G1332.5, CAN.G1684.12, CAN.G1131.8, CAN.G128.151,
CAN.G126.75, CAN.G334.12, CAN.G981.27, CAN.G1337.1, CAN.G257.68, CAN.G46.15, CAN.G459.6, CAN.G26.2, CAN.G1312.8, CAN.G668.40, CAN.G861.11, CAN.G981.28, CAN.G2087.3, CAN.G422.3, CAN.G883.16, CAN.G688.13, CAN.G1021.4, CAN.G422.5, CAN.G257.73, CAN.G2260.1, CAN.G257.75, CAN.G247.7, CAN.G116.3, CAN.G829.1, CAN.G397.72,
CAN.G371.103, CAN.G567.114, CAN.G793.24, CAN.G72.3, CAN.G5203.1, CAN.G824.41, CAN.G199.21, CAN.G135.12, CAN.G64.21, CAN.G186.77, CAN.G541.9, CAN.G257.94, CAN.G375.3, CAN.G675.31, CAN.G161.7, CAN.G411.63, CAN.G824.42, CAN.G1190.7, CAN.G97.35, CAN.G464.24, CAN.G809.21, CAN.G126.81, CAN.G470.2, CAN.G397.70, CAN.G395.27,
CAN.G713.13, CAN.G1233.4, CAN.G126.66, CAN.G681.25, CAN.G824.40, CAN.G126.61, CAN.G773.18, CAN.G62.22, CAN.G1684.5, CAN.G264.17, CAN.G22.37, CAN.G78.11, CAN.G793.10, CAN.G1388.2, CAN.G577.6, CAN.G344.6, CAN.G353.23, CAN.G375.2, CAN.G1366.11, CAN.G1319.3, CAN.G1606.2, CAN.G64.22, CAN.G547.20, CAN.G1613.6, CAN.G1622.1,
CAN.G218.8, CAN.G128.77, CAN.G787.36, CAN.G464.37, CAN.G2107.5, CAN.G464.28, CAN.G162.5, CAN.G1621.12, CAN.G1613.8, CAN.G2082.1, CAN.G1054.2, CAN.G1362.9, CAN.G681.23, CAN.G883.19, CAN.G2087.4, CAN.G293.3, CAN.G257.83, CAN.G126.57, CAN.G351.3, CAN.G175.5, CAN.G523.33, CAN.G126.51, CAN.G264.18, CAN.G375.6, CAN.G257.78,
CAN.G280.17, CAN.G1021.8, CAN.G199.20, CAN.G467.18, CAN.G1362.8, CAN.G1856.2, CAN.G1138.5, CAN.G3121.1, CAN.G793.32, CAN.G337.119, CAN.G874.12, CAN.G514.7, CAN.G843.47, CAN.G198.9, CAN.G793.26, CAN.G523.34, CAN.G883.21, CAN.G749.6, CAN.G1613.7, CAN.G1381.3, CAN.G585.17, CAN.G135.8, CAN.G371.96, CAN.G371.58, CAN.G375.5,
CAN.G395.41, CAN.G898.1, CAN.G2013.3, CAN.G322.71, CAN.G2177.8, CAN.G1155.1, CAN.G391.4, CAN.G65.195, CAN.G585.53, CAN.G541.7, CAN.G375.8, CAN.G108.26, CAN.G720.8, CAN.G793.22, CAN.G264.16, CAN.G960.77, CAN.G370.5, CAN.G1366.9, CAN.G1635.17, CAN.G126.83, CAN.G541.12, CAN.G541.2, CAN.G1684.10, CAN.G1903.4, CAN.G1054.10,
CAN.G628.25, CAN.G575.44, CAN.G198.15, CAN.G464.35, CAN.G1878.1, CAN.G681.22, CAN.G161.6, CAN.G577.14, CAN.G942.12, CAN.G303.81, CAN.G785.10, CAN.G4.28, CAN.G156.3, CAN.G192.8, CAN.G625.10, CAN.G126.77, CAN.G407.120, CAN.G126.56, CAN.G334.14, CAN.G1155.6, CAN.G1314.6, CAN.G857.18, CAN.G135.4, CAN.G439.11, CAN.G375.4,
CAN.G569.23, CAN.G135.17, CAN.G473.36, CAN.G459.3, CAN.G459.5, CAN.G464.18, CAN.G297.6, CAN.G1105.5, CAN.G135.14, CAN.G836.39, CAN.G350.5, CAN.G1609.3, CAN.G107.41, CAN.G2013.1, CAN.G371.104, CAN.G793.13, CAN.G1954.1, CAN.G1036.1, CAN.G843.46, CAN.G981.29, CAN.G371.99, CAN.G1903.5, CAN.G2211.1, CAN.G1230.20, CAN.G126.70,
CAN.G1085.6, CAN.G598.8, CAN.G569.43, CAN.G135.6, CAN.G303.83, CAN.G105.3, CAN.G1366.10, CAN.G1337.2, CAN.G1362.5, CAN.G257.86, CAN.G126.76, CAN.G883.20, CAN.G472.61, CAN.G1337.5, CAN.G394.58, CAN.G1684.13, CAN.G351.5, CAN.G126.69, CAN.G1337.8
